Organism: Jeotgalibacillus proteolyticus. Proteins placed by automatic annotation (unreviewed entries).

Sub-pathway: D-glyceraldehyde 3-phosphate and glycerone phosphate from D-tagatose 6-phosphate
Step 1 of 2: tagatose-6-phosphate kinase (EC 2.7.1.144). Genes: pfkB (C4B60_14190, A0A2S5G9N6)
  D-tagatofuranose 6-phosphate + ATP = D-tagatofuranose 1,6-bisphosphate + ADP + H(+) [RHEA:12420]

Pathway: D-tagatose 6-phosphate degradation (carbohydrate metabolism) in Jeotgalibacillus proteolyticus.
